MapMan bin: Protein homeostasis > ubiquitin-proteasome system > ubiquitin-fold protein conjugation > UFM conjugation > UFM-activating E1 protein
Species: Spirodela polyrhiza
Database: MapMan bin assignment (PLAZA 5.0)
Identifier: 19.2.2.6.2
Parent bin: Protein homeostasis > ubiquitin-proteasome system > ubiquitin-fold protein conjugation > UFM conjugation

Genes assigned to this bin (1):
- Spipo13G0026100
